Pyridoxal 5'-phosphate biosynthesis in Actinoplanes utahensis

Class: Cofactor biosynthesis. Proteins placed by automatic annotation (unreviewed entries).

Member: pyridoxal 5'-phosphate synthase (glutamine hydrolyzing) (EC 4.3.3.6). Genes: pdxS (MB27_18300, A0A0A6UKX9)
  aldehydo-D-ribose 5-phosphate + D-glyceraldehyde 3-phosphate + L-glutamine = pyridoxal 5'-phosphate + L-glutamate + phosphate + 3 H2O + H(+) [RHEA:31507]
Member: pyridoxal 5'-phosphate synthase (glutamine hydrolyzing) (EC 4.3.3.6); glutaminase (EC 3.5.1.2). Genes: pdxT (MB27_18295, A0A0A6UJ14)
  aldehydo-D-ribose 5-phosphate + D-glyceraldehyde 3-phosphate + L-glutamine = pyridoxal 5'-phosphate + L-glutamate + phosphate + 3 H2O + H(+) [RHEA:31507]
  L-glutamine + H2O = L-glutamate + NH4(+) [RHEA:15889]
